MapMan bin: Clade-specific metabolism > Brassicaceae > glucosinolate biosynthesis > methylthioalkylmalate isomerase heterodimer
Species: Carica papaya
Database: MapMan bin assignment (PLAZA 5.0)
Identifier: 30.1.1.3
Parent bin: Clade-specific metabolism > Brassicaceae > glucosinolate biosynthesis
Child terms with annotated genes: Clade-specific metabolism > Brassicaceae > glucosinolate biosynthesis > methylthioalkylmalate isomerase heterodimer > large subunit (1); Clade-specific metabolism > Brassicaceae > glucosinolate biosynthesis > methylthioalkylmalate isomerase heterodimer > small subunit (1)

Clade-specific metabolism > Brassicaceae > glucosinolate biosynthesis > methylthioalkylmalate isomerase heterodimer > large subunit (1):
- Cpa.g.sc59.7

Clade-specific metabolism > Brassicaceae > glucosinolate biosynthesis > methylthioalkylmalate isomerase heterodimer > small subunit (1):
Cpa.g.sc29.188
